A KEGG organism pathway
Organism: Staphylococcus aureus subsp. aureus Newman (Prokaryotes > Bacteria > Bacilli > Staphylococcus)
Projected from a reference pathway through KEGG orthologs, so not all of it need apply to this organism.

Genes:
  dnaN (NWMN_0002): DNA polymerase III beta subunit [K02338; EC 2.7.7.7]
  dnaB (NWMN_0015): replicative DNA helicase [K02314; EC 5.6.2.3]
  NWMN_0358: single-strand DNA-binding family protein [K03111]
  dnaX (NWMN_0442): DNA polymerase III gamma subunit [K02343; EC 2.7.7.7]
  holB (NWMN_0448): DNA polymerase III delta subunit [K02341; EC 2.7.7.7]
  NWMN_1051: ribonuclease HIII [K03471; EC 3.1.26.4]
  rnhB (NWMN_1154): ribonuclease HII [K03470; EC 3.1.26.4]
  polC (NWMN_1174): DNA polymerase III alpha chain PolC-type [K03763; EC 2.7.7.7]
  NWMN_1343: conserved hypothetical protein [K03469; EC 3.1.26.4]
  dnaG (NWMN_1465): DNA primase [K02316; EC 2.7.7.101]
  holA (NWMN_1489): DNA polymerase III, delta subunit [K02340; EC 2.7.7.7]
  polA (NWMN_1583): DNA polymerase I [K02335; EC 2.7.7.7]
  dnaE (NWMN_1597): DNA polymerase III, alpha subunit [K02337; EC 2.7.7.7]
  NWMN_1832: exonuclease [K02342; EC 2.7.7.7]
  lig (NWMN_1842): DNA ligase, NAD-dependent [K01972; EC 6.5.1.2]
  NWMN_1909: phage single-strand DNA-binding protein [K03111]
  NWMN_2001: conserved hypothetical protein [K03111]

Name of this pathway: DNA replication - Staphylococcus aureus subsp. aureus Newman
KEGG pathway sae03030
Class: Genetic Information Processing > Replication and repair

A complex network of interacting proteins and enzymes is required for DNA replication. Generally, DNA replication follows a multistep enzymatic pathway. At the DNA replication fork, a DNA helicase (DnaB or MCM complex) precedes the DNA synthetic machinery and unwinds the duplex parental DNA in cooperation with the SSB or RPA. On the leading strand, replication occurs continuously in a 5 to 3 direction, whereas on the lagging strand, DNA replication occurs discontinuously by synthesis and joining of short Okazaki fragments. In prokaryotes, the leading strand replication apparatus consists of a DNA polymerase (pol III core), a sliding clamp (beta), and a clamp loader (gamma delta complex). The DNA primase (DnaG) is needed to form RNA primers. Normally, during replication of the lagging-strand DNA template, an RNA primer is removed either by an RNase H or by the 5 to 3 exonuclease activity of DNA pol I, and the DNA ligase joins the Okazaki fragments. In eukaryotes, three DNA polymerases (alpha, delta, and epsilon) have been identified. DNA primase forms a permanent complex with DNA polymerase alpha. PCNA and RFC function as a clamp and a clamp loader. FEN 1 and RNase H1 remove the RNA from the Okazaki fragments and DNA ligase I joins the DNA.
